DNA damage response > nucleotide excision repair (NER) > multi-functional TFIIh complex > core module
Setaria italica, MapMan bin assignment (PLAZA 5.0)

Identifier: 14.6.3.2
Parent bin: DNA damage response > nucleotide excision repair (NER) > multi-functional TFIIh complex
Child terms with annotated genes: DNA damage response > nucleotide excision repair (NER) > multi-functional TFIIh complex > core module > subunit XPD (1); DNA damage response > nucleotide excision repair (NER) > multi-functional TFIIh complex > core module > subunit SSL1 (1); DNA damage response > nucleotide excision repair (NER) > multi-functional TFIIh complex > core module > subunit SSL2/XPB (2); DNA damage response > nucleotide excision repair (NER) > multi-functional TFIIh complex > core module > subunit TFB1 (2); DNA damage response > nucleotide excision repair (NER) > multi-functional TFIIh complex > core module > subunit TFB2 (1); DNA damage response > nucleotide excision repair (NER) > multi-functional TFIIh complex > core module > subunit TFB4 (1); DNA damage response > nucleotide excision repair (NER) > multi-functional TFIIh complex > core module > subunit TFB5 (2)

DNA damage response > nucleotide excision repair (NER) > multi-functional TFIIh complex > core module > subunit XPD (1):
Seita.3G059200

DNA damage response > nucleotide excision repair (NER) > multi-functional TFIIh complex > core module > subunit SSL1 (1):
- Seita.7G161800

DNA damage response > nucleotide excision repair (NER) > multi-functional TFIIh complex > core module > subunit SSL2/XPB (2):
Seita.5G279200 Seita.7G086200

DNA damage response > nucleotide excision repair (NER) > multi-functional TFIIh complex > core module > subunit TFB1 (2):
- Seita.6G059800
- Seita.6G060100

DNA damage response > nucleotide excision repair (NER) > multi-functional TFIIh complex > core module > subunit TFB2 (1):
Seita.6G024000

DNA damage response > nucleotide excision repair (NER) > multi-functional TFIIh complex > core module > subunit TFB4 (1):
Seita.1G102400

DNA damage response > nucleotide excision repair (NER) > multi-functional TFIIh complex > core module > subunit TFB5 (2):
Seita.3G067700 Seita.3G268300
